Molybdopterin biosynthesis in Prolixibacter bellariivorans

Class: Cofactor biosynthesis. Proteins placed by automatic annotation (unreviewed entries).

Member: molybdopterin molybdotransferase (EC 2.10.1.1). Genes: moeA1 (PbJCM13498_13140, A0A5M4AXU7)
  adenylyl-molybdopterin + molybdate = Mo-molybdopterin + AMP + H(+) [RHEA:35047]
Member: cyclic pyranopterin monophosphate synthase (EC 4.6.1.17). Genes: PbJCM13498_13120 (A0A5M4AX07)
  (8S)-3',8-cyclo-7,8-dihydroguanosine 5'-triphosphate = cyclic pyranopterin phosphate + diphosphate [RHEA:49580]
